N-acetylmuramate degradation in Atlantibacter hermannii NBRC 105704

Class: Amino-sugar metabolism. Proteins placed by automatic annotation (unreviewed entries).

Member: N-acetylmuramic acid 6-phosphate etherase (EC 4.2.1.126). Genes: murQ (EH105704_05_01060, H5V292)
  N-acetyl-D-muramate 6-phosphate + H2O = N-acetyl-D-glucosamine 6-phosphate + (R)-lactate [RHEA:26410]
